DUMP biosynthesis in Gloeophyllum trabeum ATCC 11539

Class: Pyrimidine metabolism. Proteins placed by automatic annotation (unreviewed entries).

Sub-pathway: dUMP from dCTP (dUTP route)
Step 2 of 2: dUTP diphosphatase (EC 3.6.1.23). Genes: GLOTRDRAFT_55774 (S7QK51)
  dUTP + H2O = dUMP + diphosphate + H(+) [RHEA:10248]
